o-diquinones biosynthesis

Organism: Quercus lobata
Source: ValleyoakCyc enzyme list, placed on PMN pathways by enzyme name (computationally predicted pathway/genome database)

Identifier: PWY-6752
Synonyms: biosynthesis of o-diquinones; fruit browning
Pathway class: Aromatic Compound Biosynthesis
Expected taxonomic range: Embryophyta
Expected taxonomic range: Embryophyta
References: PMID 20039636, 7948897, 15826049, 7678763, 8098228

Summary (from the reference record of this pathway):
One of the reasons for fruit browning is the catalytic oxidation of phenolic substrates by polyphenoloxidase (PPO). Polyphenol oxidases catalyze two distinct reactions: the hydroxylation of monophenols to o-diphenols (EC 1.14.18.1), and the dehydrogenation of o-dihydroxyphenols to o-quinones (EC 1.10.3.1). The products of the latter reaction are strong electrophiles that autoxidize, forming melanin, and are also capable of covalently modifying and crosslinking a variety of cellular nucleophiles. The formation of quinone adducts, usually brown or black, is the primary effect of PPO on fruit browning [PMID 7678763]. Some PPO endogenous substrates that have been identified in the pericarp tissues include flavan-3-ols and their dimers in lychee and longan, proanthocyanidins, (+)-catechin, and phlorizin in apple, dopamine in banana, and (-)-epicatechin and proanthocyanidin A2 in rambutan [PMID 20722899]. This pathway shows the biosynthesis of a typical o-diquinone, 1,2-benzoquinone, by the action of catechol oxidases in potato tubers [PMID 7678763] and fruits of tomato plants [PMID 8098228]. In tomato the PPOs belong to a gene family of seven members. They fall into three structural classes and all are located on chromosome 8. The PPOs encode copper-binding sites typical of bacterial and fungal PPOs [PMID 8098228]. Understanding this pathway is crucial to finding ways of delaying or preventing browning, as pericarp browning of fruits has serious commercial implications for storage and transport

Reaction steps:
1. 2 catechol + dioxygen => 2 H2O + 2 1,2-benzoquinone (EC 1.10.3.1; CATECHOL-OXIDASE-RXN)
   enzyme: catechol oxidase, encoded by QL05P039110, QL10P056614, QL10P056623

Genes (3): QL05P039110, QL10P056614, QL10P056623
